Protein glycosylation in Phytophthora kernoviae

Class: Protein modification. Proteins placed by automatic annotation (unreviewed entries).

Member. Genes: BBO99_00002071 (A0A3R7K2B7)
  ATP + H2O = ADP + phosphate + H(+) [RHEA:13065]
Member: UDP-N-acetylglucosamine--dolichyl-phosphate N-acetylglucosaminephosphotransferase (EC 2.7.8.15). Genes: BBO99_00004211 (A0A3R7J891)
  a di-trans,poly-cis-dolichyl phosphate + UDP-N-acetyl-alpha-D-glucosamine = an N-acetyl-alpha-D-glucosaminyl-diphospho-di-trans,poly-cis-dolichol + UMP [RHEA:13289]
Member: dolichyldiphosphatase (EC 3.6.1.43). Genes: BBO99_00002335 (A0A3R7FXZ5)
  a di-trans,poly-cis-dolichyl diphosphate + H2O = a di-trans,poly-cis-dolichyl phosphate + phosphate + H(+) [RHEA:14385]
Member: dolichyl-phosphate beta-D-mannosyltransferase (EC 2.4.1.83). Genes: BBO99_00004968 (A0A3R7G5R2)
  a di-trans,poly-cis-dolichyl phosphate + GDP-alpha-D-mannose = a di-trans,poly-cis-dolichyl beta-D-mannosyl phosphate + GDP [RHEA:21184]
Member: dolichyl-diphosphooligosaccharide--protein glycotransferase (EC 2.4.99.18). Genes: BBO99_00000681 (A0A3R7MW60)
  a di-trans,poly-cis-dolichyl diphosphooligosaccharide + L-asparaginyl-[protein] = N(4)-(oligosaccharide-(1->4)-N-acetyl-beta-D-glucosaminyl-(1->4)-N-acetyl-beta-D-glucosaminyl)-L-asparaginyl-[protein] + a di-trans,poly-cis-dolichyl diphosphate + H(+) [RHEA:22980]
Member: GDP-Man:Man1GlcNAc2-PP-dolichol alpha-1,3-mannosyltransferase (EC 2.4.1.132); GDP-Man:Man2GlcNAc2-PP-dolichol alpha-1,6-mannosyltransferase (EC 2.4.1.257). Genes: BBO99_00002454 (A0A3R7NK38)
  a beta-D-Man-(1->4)-beta-D-GlcNAc-(1->4)-alpha-D-GlcNAc-diphospho-di-trans,poly-cis-dolichol + GDP-alpha-D-mannose = an alpha-D-Man-(1->3)-beta-D-Man-(1->4)-beta-D-GlcNAc-(1->4)-alpha-D-GlcNAc-diphospho-di-trans,poly-cis-dolichol + GDP + H(+) [RHEA:29515]
  an alpha-D-Man-(1->3)-beta-D-Man-(1->4)-beta-D-GlcNAc-(1->4)-alpha-D-GlcNAc-diphospho-di-trans,poly-cis-dolichol + GDP-alpha-D-mannose = an alpha-D-Man-(1->3)-[alpha-D-Man-(1->6)]-beta-D-Man-(1->4)-beta-D-GlcNAc-(1->4)-alpha-D-GlcNAc-diphospho-di-trans,poly-cis-dolichol + GDP + H(+) [RHEA:29519]
Member: dolichyl-P-Man:Man7GlcNAc2-PP-dolichol alpha-1,6-mannosyltransferase (EC 2.4.1.260). Genes: BBO99_00002820 (A0A3R7GZX0)
  an alpha-D-Man-(1->2)-alpha-D-Man-(1->2)-alpha-D-Man-(1->3)-[alpha-D-Man-(1->2)-alpha-D-Man-(1->3)-alpha-D-Man-(1->6)]-beta-D-Man-(1->4)-beta-D-GlcNAc-(1->4)-alpha-D-GlcNAc-diphospho-di-trans,poly-cis-dolichol + a di-trans,poly-cis-dolichyl beta-D-mannosyl phosphate = an alpha-D-Man-(1->2)-alpha-D-Man-(1->2)-alpha-D-Man-(1->3)-[alpha-D-Man-(1->2)-alpha-D-Man-(1->3)-[alpha-D-Man-(1->6)]-alpha-D-Man-(1->6)]-beta-D-Man-(1->4)-beta-D-GlcNAc-(1->4)-alpha-D-GlcNAc-diphospho-di-trans,poly-cis-dolichol + a di-trans,poly-cis-dolichyl phosphate + H(+) [RHEA:29535]
Other members. Genes: BBO99_00002674 (A0A3F2RV81), BBO99_00004736 (A0A3R7G372), BBO99_00000998 (A0A3R7H2G7), BBO99_00006607 (A0A3R7HUL3), BBO99_00006050 (A0A3R7HVD2), BBO99_00000532 (A0A3R7I1S3), BBO99_00001137 (A0A3R7J4S1), BBO99_00002336 (A0A3R7J5Y3), BBO99_00004922 (A0A3R7K6L6), BBO99_00006621 (A0A3R7KHP2), BBO99_00004502 (A0A421F3U5), BBO99_00000095 (A0A421F7U6), BBO99_00008564 (A0A421GEZ5)
